Pathway: Galactose metabolism - Onychostoma macrolepis
KEGG pathway omc00052
Organism: Onychostoma macrolepis (Eukaryotes > Animals > Fishes > Cypriniformes)
Genes are placed on KEGG's reference pathway by orthology. The organism may not use every step.
Class: Metabolism > Carbohydrate metabolism

Galactose degradation, Leloir pathway, galactose => alpha-D-glucose-1P (module M00632, complete in this genome):
Step 1: D-Galactose <=> alpha-D-Galactose (R10619, EC 5.1.3.3). Catalysed by aldose 1-epimerase: galm (131552453).
Step 2: alpha-D-Galactose => alpha-D-Galactose 1-phosphate. ATP + alpha-D-Galactose <=> ADP + alpha-D-Galactose 1-phosphate (R01092, EC 2.7.1.6). Catalysed by galactokinase: galk1 (131551203).
Step 3: alpha-D-Galactose 1-phosphate + UDP-glucose <=> UDP-alpha-D-galactose + D-Glucose 1-phosphate. UDP-glucose + alpha-D-Galactose 1-phosphate <=> D-Glucose 1-phosphate + UDP-alpha-D-galactose (R00955, EC 2.7.7.12). Catalysed by UDPglucose--hexose-1-phosphate uridylyltransferase: galt (131548120).
Step 4: UDP-alpha-D-galactose <=> UDP-glucose. UDP-glucose <=> UDP-alpha-D-galactose (R00291, EC 5.1.3.2). Catalysed by UDP-glucose 4-epimerase: gale (131523218).

Further reactions:
D-Galactose <=> Galactitol. D-Galactose + NADH + H+ <=> Galactitol + NAD+ (R01093, EC 1.1.1.21). Catalysed by aldehyde reductase: akr1b1.2 (131539234).
D-Tagatose 6-phosphate <=> D-Tagatose 1,6-bisphosphate. D-Tagatose 6-phosphate + ATP <=> D-Tagatose 1,6-bisphosphate + ADP (R03236, EC 2.7.1.11). Catalysed by 6-phosphofructokinase 1: pfkma (131531743), pfkpa (131533038), pfkmb (131542223), pfklb (131549145), pfkpb (131520944), pfkla (131546942).
D-Tagatose 6-phosphate <=> D-Tagatose 1,6-bisphosphate. CTP + D-Tagatose 6-phosphate <=> CDP + D-Tagatose 1,6-bisphosphate (R03237, EC 2.7.1.11). Catalysed by 6-phosphofructokinase 1: pfkma, pfkpa, pfkmb, pfklb, pfkpb, pfkla.
D-Tagatose 6-phosphate <=> D-Tagatose 1,6-bisphosphate. UTP + D-Tagatose 6-phosphate <=> UDP + D-Tagatose 1,6-bisphosphate (R03238, EC 2.7.1.11). Catalysed by 6-phosphofructokinase 1: pfkma, pfkpa, pfkmb, pfklb, pfkpb, pfkla.
D-Tagatose 6-phosphate <=> D-Tagatose 1,6-bisphosphate. ITP + D-Tagatose 6-phosphate <=> IDP + D-Tagatose 1,6-bisphosphate (R03239, EC 2.7.1.11). Catalysed by 6-phosphofructokinase 1: pfkma, pfkpa, pfkmb, pfklb, pfkpb, pfkla.
D-Galactose <=> Galactitol. D-Galactose + NADPH + H+ <=> Galactitol + NADP+ (R01095, EC 1.1.1.21). Catalysed by aldehyde reductase: akr1b1.2.
UDP-alpha-D-galactose => Lactose. UDP-alpha-D-galactose + D-Glucose <=> UDP + Lactose (R00503, EC 2.4.1.22). Catalysed by beta-1,4-galactosyltransferase 1: b4galt1 (131548760), b4galt1l (131553294); beta-1,4-galactosyltransferase 2: b4galt2 (131521286).
Lactose => alpha-D-Glucose + D-Galactose. Lactose + H2O <=> alpha-D-Glucose + D-Galactose (R01678, EC 3.2.1.108, 3.2.1.23). Catalysed by lactase-phlorizin hydrolase: 131546619, 131546620, 131546621, 131546622, 131546623; beta-galactosidase: glb1 (131548036).
alpha-D-Glucose <=> alpha-D-Glucose 6-phosphate. ATP + alpha-D-Glucose <=> ADP + alpha-D-Glucose 6-phosphate (R01786, EC 2.7.1.1). Catalysed by hexokinase: hk2 (131540510), hkdc1 (131552290), hk1 (131552291).
alpha-D-Glucose 6-phosphate <=> alpha-D-Glucose. alpha-D-Glucose 6-phosphate + H2O <=> alpha-D-Glucose + Orthophosphate (R01788, EC 3.1.3.9). Catalysed by glucose-6-phosphatase: g6pc3 (131550629), g6pc1a.1 (131550656), g6pc1a.2 (131550658), g6pc1b (131537055).
alpha-D-Galactosyl-(1->3)-1D-myo-inositol <=> D-Galactose + myo-Inositol. alpha-D-Galactosyl-(1->3)-1D-myo-inositol + H2O <=> myo-Inositol + D-Galactose (R01194, EC 3.2.1.22). Catalysed by alpha-galactosidase: gla (131553423).
Raffinose => Sucrose. Raffinose + H2O <=> D-Galactose + Sucrose (R01103, EC 3.2.1.22). Catalysed by alpha-galactosidase: gla.
Sucrose => D-Glucose + D-Fructose. Sucrose + H2O <=> D-Fructose + D-Glucose (R00801, EC 3.2.1.20). Catalysed by maltase-glucoamylase: si (131524618), 131525614; lysosomal alpha-glucosidase: gaa (131536864), gaa2 (131545532); neutral alpha-glucosidase C: ganc (131523715).
Melibiose => D-Galactose + D-Glucose. Melibiose + H2O <=> D-Galactose + D-Glucose (R01101, EC 3.2.1.22). Catalysed by alpha-galactosidase: gla.
Stachyose => D-Galactose + Raffinose. Stachyose + H2O <=> Raffinose + D-Galactose (R03634, EC 3.2.1.22). Catalysed by alpha-galactosidase: gla.
D-Gal alpha 1->6D-Gal alpha 1->6D-Glucose => Melibiose + D-Galactose. D-Gal alpha 1->6D-Gal alpha 1->6D-Glucose + H2O <=> D-Galactose + Melibiose (R05549, EC 3.2.1.22). Catalysed by alpha-galactosidase: gla.
D-Glucose 1-phosphate <=> UDP-glucose. UTP + D-Glucose 1-phosphate <=> Diphosphate + UDP-glucose (R00289, EC 2.7.7.9). Catalysed by UTP--glucose-1-phosphate uridylyltransferase: ugp2b (131522770), ugp2a (131540383).
D-Glucose 1-phosphate <=> alpha-D-Glucose 6-phosphate (R00959, EC 5.4.2.2). Catalysed by phosphoglucomutase: pgm1 (131543053), 131554007; phosphoglucomutase / phosphopentomutase: pgm2 (131550589).
3-beta-D-Galactosyl-sn-glycerol <=> Glycerol + D-Galactose. 3-beta-D-Galactosyl-sn-glycerol + H2O <=> D-Galactose + Glycerol (R01104, EC 3.2.1.22). Catalysed by alpha-galactosidase: gla.
Epimelibiose <=> D-Mannose + D-Galactose. Epimelibiose + H2O <=> D-Mannose + D-Galactose (R01329, EC 3.2.1.22). Catalysed by alpha-galactosidase: gla.
Melibiitol <=> D-Sorbitol + D-Galactose. Melibiitol + H2O <=> D-Sorbitol + D-Galactose (R02926, EC 3.2.1.22). Catalysed by alpha-galactosidase: gla.

Compounds on the reference map, across all species:
UDP-glucose; D-Glucose; UDP-alpha-D-galactose; D-Fructose 6-phosphate; Sucrose; D-Fructose; D-Glucose 1-phosphate; Glycerone phosphate; Glycerol; D-Glyceraldehyde 3-phosphate; D-Galactose; myo-Inositol; D-Mannose; Lactose; alpha-D-Glucose; alpha-D-Galactose 1-phosphate; Raffinose; D-Glyceraldehyde; alpha-D-Glucose 6-phosphate; D-Sorbitol; D-Tagatose; D-Galactonate; alpha-D-Galactose; D-Tagatose 6-phosphate; D-Galactose 6-phosphate; N-Acetyl-D-galactosamine; 2-Dehydro-3-deoxy-D-galactonate; alpha-D-Galactosyl-(1->3)-1D-myo-inositol; 2-Dehydro-3-deoxy-6-phospho-D-galactonate; Stachyose; Galactitol; D-Galactosamine; D-Galactono-1,5-lactone; D-Galactono-1,4-lactone; UDP-alpha-D-galactofuranose; D-Tagatose 1,6-bisphosphate; Lactose 6'-phosphate; Melibiitol; Epimelibiose; 3-beta-D-Galactosyl-sn-glycerol; Melibiose; D-Gal alpha 1->6D-Gal alpha 1->6D-Glucose; Galactan; Galactitol 1-phosphate; N-Acetyl-D-galactosamine 6-phosphate; D-Galactosamine 6-phosphate

Modules complete in this genome:
Galactose degradation, Leloir pathway, galactose => alpha-D-glucose-1P (M00632)
UDP-Gal biosynthesis, Gal => UDP-Gal (M00554)

Related pathways:
Glycolysis / Gluconeogenesis; Pentose phosphate pathway; Pentose and glucuronate interconversions; Fructose and mannose metabolism; Amino sugar and nucleotide sugar metabolism
